Phosphatidylinositol signaling system - Dendronephthya gigantea (soft corals)
KEGG pathway dgt04070
Organism: Dendronephthya gigantea (soft corals) (Eukaryotes > Animals > other Eumetazoa > Cnidarians)
The steps and any description are KEGG's general ones. This genome's genes are matched to them by orthology.
Class: Environmental Information Processing > Signal transduction

[Reactions]
- 1D-myo-Inositol 3-phosphate => myo-Inositol. 1D-myo-Inositol 3-phosphate + H2O <=> myo-Inositol + Orthophosphate (R01187, EC 3.1.3.25). Catalysed by myo-inositol-1(or 4)-monophosphatase: 114516945.
- myo-Inositol + CDP-diacylglycerol => 1-Phosphatidyl-D-myo-inositol. CDP-diacylglycerol + myo-Inositol <=> CMP + 1-Phosphatidyl-D-myo-inositol (R01802, EC 2.7.8.11). Catalysed by CDP-diacylglycerol--inositol 3-phosphatidyltransferase: 114523953, 114523995, 114532981, 114533031.
- 1-Phosphatidyl-D-myo-inositol => 1,2-Diacyl-sn-glycerol + Inositol 1-phosphate. 1-Phosphatidyl-D-myo-inositol + H2O <=> Inositol 1-phosphate + 1,2-Diacyl-sn-glycerol (R03332, EC 3.1.4.11). Catalysed by phosphatidylinositol phospholipase C, gamma-1: 114516528, 114516606; phosphatidylinositol phospholipase C, delta: 114527324; phosphatidylinositol phospholipase C, beta: 114517729, 114517878.
- Inositol 1-phosphate => myo-Inositol. Inositol 1-phosphate + H2O <=> myo-Inositol + Orthophosphate (R01185, EC 3.1.3.25). Catalysed by myo-inositol-1(or 4)-monophosphatase: 114516945.
- 1,2-Diacyl-sn-glycerol => Phosphatidate. ATP + 1,2-Diacyl-sn-glycerol <=> ADP + Phosphatidate (R02240, EC 2.7.1.107). Catalysed by diacylglycerol kinase (ATP): 114520887, 114524656, 114528413, 114529038, 114534450.
- Phosphatidate => CDP-diacylglycerol. CTP + Phosphatidate <=> Diphosphate + CDP-diacylglycerol (R01799, EC 2.7.7.41). Catalysed by phosphatidate cytidylyltransferase: 114523111.
- 1-Phosphatidyl-D-myo-inositol => 1-Phosphatidyl-1D-myo-inositol 4-phosphate. ATP + 1-Phosphatidyl-D-myo-inositol <=> ADP + 1-Phosphatidyl-1D-myo-inositol 4-phosphate (R03361, EC 2.7.1.67). Catalysed by phosphatidylinositol 4-kinase A: 114526275; phosphatidylinositol 4-kinase type 2: 114515807; phosphatidylinositol 4-kinase B: 114518901.
- 1-Phosphatidyl-1D-myo-inositol 4-phosphate => 1-Phosphatidyl-D-myo-inositol 4,5-bisphosphate. ATP + 1-Phosphatidyl-1D-myo-inositol 4-phosphate <=> ADP + 1-Phosphatidyl-D-myo-inositol 4,5-bisphosphate (R03469, EC 2.7.1.68). Catalysed by 1-phosphatidylinositol-4-phosphate 5-kinase: 114525494.
- 1-Phosphatidyl-D-myo-inositol 4,5-bisphosphate => D-myo-Inositol 1,4,5-trisphosphate + 1,2-Diacyl-sn-glycerol. 1-Phosphatidyl-D-myo-inositol 4,5-bisphosphate + H2O <=> D-myo-Inositol 1,4,5-trisphosphate + 1,2-Diacyl-sn-glycerol (R03435, EC 3.1.4.11). Catalysed by phosphatidylinositol phospholipase C, gamma-1: 114516528, 114516606; phosphatidylinositol phospholipase C, delta: 114527324; phosphatidylinositol phospholipase C, beta: 114517729, 114517878.
- D-myo-Inositol 1,4,5-trisphosphate => 1D-myo-Inositol 1,4-bisphosphate. D-myo-Inositol 1,4,5-trisphosphate + H2O <=> 1D-myo-Inositol 1,4-bisphosphate + Orthophosphate (R03394, EC 3.1.3.56). Catalysed by inositol polyphosphate 5-phosphatase INPP5A: 114516296.
- myo-Inositol 4-phosphate => myo-Inositol. myo-Inositol 4-phosphate + H2O <=> myo-Inositol + Orthophosphate (R01186, EC 3.1.3.25). Catalysed by myo-inositol-1(or 4)-monophosphatase: 114516945.
- D-myo-Inositol 1,4,5-trisphosphate => 1D-myo-Inositol 1,3,4,5-tetrakisphosphate. ATP + D-myo-Inositol 1,4,5-trisphosphate <=> ADP + 1D-myo-Inositol 1,3,4,5-tetrakisphosphate (R03433, EC 2.7.1.127). Catalysed by 1D-myo-inositol-triphosphate 3-kinase: 114519968.
- 1D-myo-Inositol 1,3,4,5-tetrakisphosphate => 1D-myo-Inositol 1,3,4-trisphosphate. 1D-myo-Inositol 1,3,4,5-tetrakisphosphate + H2O <=> 1D-myo-Inositol 1,3,4-trisphosphate + Orthophosphate (R03430, EC 3.1.3.56). Catalysed by inositol polyphosphate 5-phosphatase INPP5A: 114516296.
- 1D-myo-Inositol 1,3,4-trisphosphate => 1D-myo-Inositol 1,3,4,6-tetrakisphosphate. ATP + 1D-myo-Inositol 1,3,4-trisphosphate <=> ADP + 1D-myo-Inositol 1,3,4,6-tetrakisphosphate (R03429, EC 2.7.1.159). Catalysed by inositol-1,3,4-trisphosphate 5/6-kinase / inositol-tetrakisphosphate 1-kinase: 114520227, 114536682.
- 1D-myo-Inositol 1,3,4,6-tetrakisphosphate => 1D-myo-Inositol 1,3,4,5,6-pentakisphosphate. ATP + 1D-myo-Inositol 1,3,4,6-tetrakisphosphate <=> ADP + 1D-myo-Inositol 1,3,4,5,6-pentakisphosphate (R03478, EC 2.7.1.140). Catalysed by inositol-polyphosphate multikinase: 114528564.
- 1D-myo-Inositol 1,3,4,5,6-pentakisphosphate => Phytic acid. Phytic acid + ADP <=> 1D-myo-Inositol 1,3,4,5,6-pentakisphosphate + ATP (R05202, EC 2.7.1.158). Catalysed by inositol-pentakisphosphate 2-kinase: 114520155, 114536671.
- Phytic acid => 1-Diphosinositol pentakisphosphate. ATP + Phytic acid <=> ADP + 1-Diphosinositol pentakisphosphate (R05799, EC 2.7.4.24). Catalysed by inositol-hexakisphosphate/diphosphoinositol-pentakisphosphate 1-kinase: 114530555.
- 1-Diphosinositol pentakisphosphate => 1D-myo-Inositol 1,5-bis(diphosphate) 2,3,4,6-tetrakisphosphate. ATP + 1-Diphosinositol pentakisphosphate <=> ADP + 1D-myo-Inositol 1,5-bis(diphosphate) 2,3,4,6-tetrakisphosphate (R10548, EC 2.7.4.21). Catalysed by inositol-hexakisphosphate 5-kinase: 114524613, 114540273, 114541987.
- Phytic acid => 5-PP-InsP5. ATP + Phytic acid <=> ADP + 5-PP-InsP5 (R09087, EC 2.7.4.21). Catalysed by inositol-hexakisphosphate 5-kinase: 114524613, 114540273, 114541987.
- 5-PP-InsP5 => 1D-myo-Inositol 1,5-bis(diphosphate) 2,3,4,6-tetrakisphosphate. ATP + 5-PP-InsP5 <=> ADP + 1D-myo-Inositol 1,5-bis(diphosphate) 2,3,4,6-tetrakisphosphate (R08964, EC 2.7.4.24). Catalysed by inositol-hexakisphosphate/diphosphoinositol-pentakisphosphate 1-kinase: 114530555.
- 1D-myo-Inositol 1,3,4-trisphosphate => D-myo-Inositol 1,3-bisphosphate. 1D-myo-Inositol 1,3,4-trisphosphate + H2O <=> D-myo-Inositol 1,3-bisphosphate + Orthophosphate (R10950, EC 3.1.3.66). Catalysed by inositol polyphosphate-4-phosphatase: 114521635.
- 1D-myo-Inositol 1,3,4,5-tetrakisphosphate => 1D-myo-Inositol 1,3,4,5,6-pentakisphosphate. ATP + 1D-myo-Inositol 1,3,4,5-tetrakisphosphate <=> ADP + 1D-myo-Inositol 1,3,4,5,6-pentakisphosphate (R10953, EC 2.7.1.151). Catalysed by inositol-polyphosphate multikinase: 114528564.
- D-myo-Inositol 1,4,5-trisphosphate => 1D-myo-Inositol 1,4,5,6-tetrakisphosphate. ATP + D-myo-Inositol 1,4,5-trisphosphate <=> ADP + 1D-myo-Inositol 1,4,5,6-tetrakisphosphate (R05800, EC 2.7.1.151). Catalysed by inositol-polyphosphate multikinase: 114528564.
- 1D-myo-Inositol 1,4,5,6-tetrakisphosphate => 1D-myo-Inositol 1,3,4,5,6-pentakisphosphate. ATP + 1D-myo-Inositol 1,4,5,6-tetrakisphosphate <=> ADP + 1D-myo-Inositol 1,3,4,5,6-pentakisphosphate (R05801, EC 2.7.1.151). Catalysed by inositol-polyphosphate multikinase: 114528564.
- 1-Phosphatidyl-D-myo-inositol 4,5-bisphosphate => 1-Phosphatidyl-1D-myo-inositol 4-phosphate. 1-Phosphatidyl-D-myo-inositol 4,5-bisphosphate + H2O <=> 1-Phosphatidyl-1D-myo-inositol 4-phosphate + Orthophosphate (R04404, EC 3.1.3.36). Catalysed by inositol polyphosphate 5-phosphatase INPP5B/F: 114543218; inositol polyphosphate 5-phosphatase INPP5E: 114533574; synaptojanin: 114531045.
- 1-Phosphatidyl-1D-myo-inositol 4-phosphate => 1-Phosphatidyl-1D-myo-inositol 3,4-bisphosphate. ATP + 1-Phosphatidyl-1D-myo-inositol 4-phosphate <=> ADP + 1-Phosphatidyl-1D-myo-inositol 3,4-bisphosphate (R05795, EC 2.7.1.154). Catalysed by phosphatidylinositol-4-phosphate 3-kinase: 114516438; phosphoinositide-3-kinase regulatory subunit alpha/beta/delta: 114527321.
- 1-Phosphatidyl-1D-myo-inositol 3,4-bisphosphate => 1-Phosphatidyl-1D-myo-inositol 3-phosphate. D-myo-Inositol 3,4-bisphosphate + H2O <=> 1D-myo-Inositol 3-phosphate + Orthophosphate (R04372, EC 3.1.3.66). Catalysed by inositol polyphosphate-4-phosphatase: 114521635.
- 1-Phosphatidyl-1D-myo-inositol 3-phosphate => 1-Phosphatidyl-D-myo-inositol. 1-Phosphatidyl-1D-myo-inositol 3-phosphate + H2O <=> 1-Phosphatidyl-D-myo-inositol + Orthophosphate (R03363, EC 3.1.3.67). Catalysed by phosphatidylinositol-3,4,5-trisphosphate 3-phosphatase and dual-specificity protein phosphatase PTEN: 114531075.
- 1-Phosphatidyl-D-myo-inositol => 1-Phosphatidyl-1D-myo-inositol 3-phosphate. ATP + 1-Phosphatidyl-D-myo-inositol <=> ADP + 1-Phosphatidyl-1D-myo-inositol 3-phosphate (R03362, EC 2.7.1.137, 2.7.1.154). Catalysed by phosphatidylinositol 3-kinase: 114529311; phosphatidylinositol-4-phosphate 3-kinase: 114516438; phosphoinositide-3-kinase regulatory subunit alpha/beta/delta: 114527321.
- 1-Phosphatidyl-1D-myo-inositol 3-phosphate => 1-Phosphatidyl-1D-myo-inositol 3,5-bisphosphate. ATP + 1-Phosphatidyl-1D-myo-inositol 3-phosphate <=> ADP + 1-Phosphatidyl-1D-myo-inositol 3,5-bisphosphate (R05802, EC 2.7.1.150). Catalysed by 1-phosphatidylinositol-3-phosphate 5-kinase: 114517862.
- 1-Phosphatidyl-1D-myo-inositol 3,5-bisphosphate => 1-Phosphatidyl-1D-myo-inositol 5-phosphate. 1-Phosphatidyl-1D-myo-inositol 3,5-bisphosphate + H2O <=> 1-Phosphatidyl-1D-myo-inositol 5-phosphate + Orthophosphate (R10928, EC 3.1.3.95). Catalysed by myotubularin-related protein 1/2: 114524895, 114537477, 114537531; myotubularin-related protein 3/4: 114520559, 114538276; myotubularin-related protein 6/7/8: 114535691; myotubularin-related protein 14: 114522049.
- 1-Phosphatidyl-1D-myo-inositol 5-phosphate => 1-Phosphatidyl-D-myo-inositol 4,5-bisphosphate. ATP + 1-Phosphatidyl-1D-myo-inositol 5-phosphate <=> ADP + 1-Phosphatidyl-D-myo-inositol 4,5-bisphosphate (R05803, EC 2.7.1.149). Catalysed by 1-phosphatidylinositol-5-phosphate 4-kinase: 114518233.
- 1-Phosphatidyl-D-myo-inositol 4,5-bisphosphate => Phosphatidylinositol-3,4,5-trisphosphate. ATP + 1-Phosphatidyl-D-myo-inositol 4,5-bisphosphate <=> ADP + Phosphatidylinositol-3,4,5-trisphosphate (R04545, EC 2.7.1.153). Catalysed by phosphatidylinositol-4,5-bisphosphate 3-kinase catalytic subunit alpha/beta/delta: 114517978; phosphoinositide-3-kinase regulatory subunit alpha/beta/delta: 114527321.
- Phosphatidylinositol-3,4,5-trisphosphate => 1-Phosphatidyl-D-myo-inositol 4,5-bisphosphate. Phosphatidylinositol-3,4,5-trisphosphate + H2O <=> 1-Phosphatidyl-D-myo-inositol 4,5-bisphosphate + Orthophosphate (R04513, EC 3.1.3.67). Catalysed by phosphatidylinositol-3,4,5-trisphosphate 3-phosphatase and dual-specificity protein phosphatase PTEN: 114531075.
- 1-Phosphatidyl-D-myo-inositol 4,5-bisphosphate => 1-Phosphatidyl-1D-myo-inositol 5-phosphate. 1-Phosphatidyl-D-myo-inositol 4,5-bisphosphate + H2O <=> 1-Phosphatidyl-1D-myo-inositol 5-phosphate + Orthophosphate (R08981, EC 3.1.3.78). Catalysed by phosphatidylinositol-4,5-bisphosphate 4-phosphatase: 114516540.
- Phosphatidylinositol-3,4,5-trisphosphate => 1-Phosphatidyl-1D-myo-inositol 3,4-bisphosphate. Phosphatidylinositol-3,4,5-trisphosphate + H2O <=> 1-Phosphatidyl-1D-myo-inositol 3,4-bisphosphate + Orthophosphate (R09827, EC 3.1.3.36, 3.1.3.86). Catalysed by inositol polyphosphate 5-phosphatase INPP5B/F: 114543218; phosphatidylinositol-3,4,5-trisphosphate 5-phosphatase 2: 114523455; inositol polyphosphate 5-phosphatase INPP5E: 114533574; synaptojanin: 114531045.
- 1-Phosphatidyl-1D-myo-inositol 4-phosphate => 1,2-Diacyl-sn-glycerol + 1D-myo-Inositol 1,4-bisphosphate. 1-Phosphatidyl-1D-myo-inositol 4-phosphate + H2O <=> 1D-myo-Inositol 1,4-bisphosphate + 1,2-Diacyl-sn-glycerol (R10952, EC 3.1.4.11). Catalysed by phosphatidylinositol phospholipase C, gamma-1: 114516528, 114516606; phosphatidylinositol phospholipase C, delta: 114527324; phosphatidylinositol phospholipase C, beta: 114517729, 114517878.
- 1-Phosphatidyl-1D-myo-inositol 4-phosphate => 1-Phosphatidyl-D-myo-inositol. 1-Phosphatidyl-1D-myo-inositol 4-phosphate + H2O <=> 1-Phosphatidyl-D-myo-inositol + Orthophosphate (R11680, EC 3.1.3.-). Catalysed by phosphatidylinositol 4-phosphatase: 114516885; phosphatidylinositol 4-phosphatase: 114538024.
- 1-Phosphatidyl-D-myo-inositol => 1-Phosphatidyl-1D-myo-inositol 5-phosphate. ATP + 1-Phosphatidyl-D-myo-inositol <=> ADP + 1-Phosphatidyl-1D-myo-inositol 5-phosphate (R10951, EC 2.7.1.150). Catalysed by 1-phosphatidylinositol-3-phosphate 5-kinase: 114517862.

[Other genes on the map]
- 114537616: inositol monophosphatase 3-like [K15759; EC 3.1.3.7]
- 114517914: LOW QUALITY PROTEIN: calmodulin-like [K02183]
- 114518299: calmodulin-like [K02183]
- 114518924: calmodulin-beta-like [K02183]
- 114519904: calmodulin-A-like [K02183]
- 114519930: calmodulin-like [K02183]
- 114519931: calmodulin-like [K02183]
- 114519946: neo-calmodulin-like [K02183]
- 114521322: calmodulin-alpha-like [K02183]
- 114522077: probable calcium-binding protein CML16 [K02183]
- 114525249: calmodulin-alpha-like [K02183]
- 114526338: neo-calmodulin-like [K02183]
- 114532375: calmodulin-like [K02183]
